L-proline biosynthesis in Bradyrhizobium icense

Class: Amino-acid biosynthesis. Proteins placed by automatic annotation (unreviewed entries).

Sub-pathway: L-glutamate 5-semialdehyde from L-glutamate
Step 1 of 2: glutamate 5-kinase (EC 2.7.2.11). Genes: proB (LMTR13_37525, A0A1B1UQH8)
  L-glutamate + ATP = L-glutamyl 5-phosphate + ADP [RHEA:14877]
Step 2 of 2: glutamate-5-semialdehyde dehydrogenase (EC 1.2.1.41). Genes: proA (LMTR13_37530, A0A1B1UQG8)
  L-glutamate 5-semialdehyde + phosphate + NADP(+) = L-glutamyl 5-phosphate + NADPH + H(+) [RHEA:19541]

Sub-pathway: L-proline from L-glutamate 5-semialdehyde
Step 1 of 1: pyrroline-5-carboxylate reductase (EC 1.5.1.2). Genes: proC (LMTR13_33070, A0A1B1UNC9)
  L-proline + NADP(+) = (S)-1-pyrroline-5-carboxylate + NADPH + 2 H(+) [RHEA:14109]
  L-proline + NAD(+) = (S)-1-pyrroline-5-carboxylate + NADH + 2 H(+) [RHEA:14105]
